gibberellin biosynthesis I (non C-3, non C-13 hydroxylation)

Organism: Mimulus guttatus
Source: MguttatusCyc enzyme list, placed on PMN pathways by enzyme name (computationally predicted pathway/genome database)

Identifier: PWY-5070
Synonyms: gibberellin biosynthesis I (late C-3 hydroxylation); gibberellin biosynthesis I (late C-13 hydroxylation)
Pathway class: Gibberellin biosynthesis
Linked pathways: gibberellin A12 -> GA12 biosynthesis
Evidence in the reference record: experimental
References: PMID 5638147, 11986764, 15075394

Summary (from the reference record of this pathway):
General Information: At the time of this review, 136 fully characterized gibberellins (starting with GA1 [PMID 5638147]) have been identified in more than a hundred vascular plant species, seven bacteria and seven fungi [PMID 11986764]. Of these gibberellins only a few have biological activity. Many of the GAs identified early in the history of the discovery of these hormones are the ones which possess the highest biological activity. These include GA1, GA3, GA4, GA5, GA6 and GA7. GA1 is the most active GA for stem elongation in Zea mays and Pisum sativum, while GA4 is the most active GA in Cucurbitaceae and in Arabidopsis thaliana. GA3 (gibberellic acid), on the other hand, has been identified in more than 40 plants and is the major GA in the fungus Gibberella fujikuroi. GA3 is used commercially to promote seed germination, stem elongation and fruit growth. In Lolium, GA5 and GA6 have been shown to enhance flowering, whilst GA1 and GA4 enhanced stem elongation [PMID 12475622]. Gibberellins are diterpenes which, in higher plants, are synthesized in the plastids from glyceraldehyde-3-phosphate and pyruvate via the isopentenyl diphosphate (IPP). They all have either 19 or 20 carbon units grouped into either four or five ring systems (see C20 skeleton and C19 skeleton, respectively). The fifth ring is a lactone ring. GAs containing a tetracyclic ent-gibberellane structure (C20 skeleton) are called C20-GAs, whereas GAs containing a pentacyclic 20-nor-ent-gibberellane structure (C19 skeleton) are called C19-GAs. C20-GAs do not usually have biological activity but can be metabolized to active C19-GAs (note that not all C19-GAs are bioactive). Gibberellins are believed to be synthesized in young tissues of the shoot and also the developing seed. It is uncertain whether young root tissues also produce gibberellins. There is also some evidence that leaves may be the source of some biosynthesis. Active gibberellins show many physiological effects, each depending on the type of gibberellin present as well as the species of plant. Some of the physiological processes stimulated by gibberellins are: i) stimulation of stem elongation by stimulating cell division and elongation, ii) stimulation of bolting/flowering in response to long days, iii) interruption of seed dormancy in plants requiring stratification or light to induce germination, iv) stimulation of enzyme production (α-amylases) in germinating cereal grains for mobilization of seed reserves, v) induction of maleness in dioecious flowers (sex expression), vi) parthenocarpic (seedless) fruit development, and vii) delay of senescence in leaves and citrus fruits. Certain commercial chemicals which are used to stunt growth do so in part because they block the synthesis of gibberellins. Some of these chemicals are phosphon D, amo-1618, cycocel, ancymidol and paclobutrazol (more inhibitors of GA biosynthesis can be found in ). During active growth, the plant will maintain giberellin homeostasis by metabolizing most gibberellins by rapid hydroxylation to inactive conjugates. Active gibberellin A3 is degraded much slower which helps to explain the symptoms observed in the disease bakanae caused by the rice pathogen Gibberella fujikuroi. This pathogen produces large amounts of GA3 which it secretes. Inactive conjugates might be stored or translocated via the phloem and xylem before their release (activation) at the proper time and in the proper tissue. This Pathways: GA12, the first true gibberellin is synthesized in plastids (see GA12 biosynthesis). It is then further oxidized in the cytosol to a wide range of gibberellins. Depending on the sequence of hydroxylation at the 3β- and 13-positions, parallel pathways branch from GA12 to the C19-GAs, the number and prevalence of these branch pathways varying from species to species. The presence of the non 3, 13-hydroxylation branch pathway (also known as late 3, 13-hydroxylation), a pathway originating from GA12 and leading to the hydroxylated C19 GA4 has been demonstrated in many species including rice, wheat and Arabidopsis thaliana [PMID 15075394, 16160850, 2236013]. Enzymes: The reactions of this pathway are catalyzed by 2-oxoglutarate-dependent dioxygenases. The first enzyme, gibberellin 20-oxidase, catalyzes the removal of C-20, thereby forming the C19-skeleton in GA4. This enzyme performs the sequential oxidation of C-20 to the alcohol and aldehyde, followed by the removal of the C atom through formation of the 4, 10-lactone ring. The alcohol intermediate (GA15) must be in its open lactone form (free alcohol) to be catalyzed by the enzyme. It is however extracted from plants in its closed δ-lactone form (gibberellin A15 (closed lactone form)) which is no longer oxidized by GA20-oxidases. Although it is not certain whether this form occurs naturally in planta or is an artifact of the extraction procedure, it is interesting to note that spinach cell-free extracts contain an enzyme able to catalyze the conversion of the δ-lactone form to its free alcohol form. Additional oxidation reactions leading to the formation of growth-active GAs such as GA4 are performed by gibberellin 3-oxidases which, depending on the species, are varyingly regiospecific.

Reaction steps:
1. gibberellin A12 + 2-oxoglutarate + dioxygen => gibberellin A15 (open lactone form) + succinate + CO2 (EC 1.14.11; RXN1F-162)
   enzyme: (gibberellin-12), 2-oxoglutarate:oxygen oxidoreductase, encoded by Migut.L00253, Migut.L00664, Migut.B00301, Migut.A01030, Migut.N01412, Migut.H00683, Migut.C01290, Migut.F01163, Migut.F00399
2. gibberellin A15 (open lactone form) + dioxygen + 2-oxoglutarate => gibberellin A24 + H2O + CO2 + succinate (EC 1.14.11; RXN1F-163)
   enzyme: (gibberellin-15), 2-oxoglutarate:oxygen oxidoreductase, encoded by Migut.L00253, Migut.L00664, Migut.B00301, Migut.A01030, Migut.N01412, Migut.H00683, Migut.C01290, Migut.F01163, Migut.F00399
3. gibberellin A24 + dioxygen + 2-oxoglutarate => H+ + gibberellin A9 + 2 CO2 + succinate (EC 1.14.11; RXN1F-164)
   enzyme: (gibberellin-24), 2-oxoglutarate:oxygen oxidoreductase, encoded by Migut.L00253, Migut.L00308, Migut.L00664, Migut.B00301, Migut.A01030, Migut.N01412, Migut.H00683, Migut.C01296, Migut.C01290, Migut.F00924, Migut.F01163, Migut.F00399
4. gibberellin A9 + 2-oxoglutarate + dioxygen => gibberellin A4 + succinate + CO2 (EC 1.14.11; RXN1F-165)
   no enzyme is linked to this step in the database
5. gibberellin A24 + 2-oxoglutarate + dioxygen => H+ + gibberellin A25 + CO2 + succinate (EC 1.14.11; RXN1F-99)
   no enzyme is linked to this step in the database
   follows step 2
6. gibberellin A25 + 2-oxoglutarate + dioxygen => gibberellin A13 + succinate + CO2 (EC 1.14.11; RXN-6541)
   no enzyme is linked to this step in the database
7. gibberellin A24 + 2-oxoglutarate + dioxygen => gibberellin A36 + succinate + CO2 (EC 1.14.11; RXN-6523)
   no enzyme is linked to this step in the database
   follows step 2

Genes (12): Migut.L00253, Migut.L00664, Migut.B00301, Migut.A01030, Migut.N01412, Migut.H00683, Migut.C01290, Migut.F01163, Migut.F00399, Migut.L00308, Migut.C01296, Migut.F00924
